Lipid IV(A) biosynthesis in Pseudoalteromonas rubra

Class: Glycolipid biosynthesis. Proteins placed by automatic annotation (unreviewed entries).

Sub-pathway: lipid IV(A) from (3R)-3-hydroxytetradecanoyl-[acyl-carrier-protein] and UDP-N-acetyl-alpha-D-glucosamine
Step 1 of 6: acyl-[acyl-carrier-protein]--UDP-N-acetylglucosamine O-acyltransferase (EC 2.3.1.129). Genes: lpxA (TW77_04940, A0A0F4QYC2)
  a (3R)-hydroxyacyl-[ACP] + UDP-N-acetyl-alpha-D-glucosamine = a UDP-3-O-[(3R)-3-hydroxyacyl]-N-acetyl-alpha-D-glucosamine + holo-[ACP] [RHEA:67812]
Step 2 of 6: UDP-3-O-acyl-N-acetylglucosamine deacetylase (EC 3.5.1.108). Genes: lpxC (TW77_09775, A0A0F4QPY1)
  a UDP-3-O-[(3R)-3-hydroxyacyl]-N-acetyl-alpha-D-glucosamine + H2O = a UDP-3-O-[(3R)-3-hydroxyacyl]-alpha-D-glucosamine + acetate [RHEA:67816]
Step 4 of 6: UDP-2,3-diacylglucosamine diphosphatase (EC 3.6.1.54). Genes: lpxH (TW77_18450, A0A0F4QH71)
  UDP-2-N,3-O-bis[(3R)-3-hydroxytetradecanoyl]-alpha-D-glucosamine + H2O = 2-N,3-O-bis[(3R)-3-hydroxytetradecanoyl]-alpha-D-glucosaminyl 1-phosphate + UMP + 2 H(+) [RHEA:25213]
Step 6 of 6: tetraacyldisaccharide 4'-kinase (EC 2.7.1.130). Genes: lpxK (TW77_04655, A0A0F4QZ08)
  a lipid A disaccharide + ATP = a lipid IVA + ADP + H(+) [RHEA:67840]
